Pyridoxal 5'-phosphate salvage in Achromobacter dolens

Class: Cofactor metabolism. Proteins placed by automatic annotation (unreviewed entries).

Sub-pathway: pyridoxal 5'-phosphate from pyridoxine 5'-phosphate
Step 1 of 1: pyridoxal 5'-phosphate synthase (EC 1.4.3.5). Genes: pdxH (LMG26841_05479, A0A6S7EXM0)
  pyridoxine 5'-phosphate + O2 = pyridoxal 5'-phosphate + H2O2 [RHEA:15149]
  pyridoxamine 5'-phosphate + O2 + H2O = pyridoxal 5'-phosphate + H2O2 + NH4(+) [RHEA:15817]
